# Oxidative phosphorylation - Dyella thailandensis
KEGG pathway dtd00190
Organism: Dyella thailandensis (Prokaryotes > Bacteria > other Gammaproteobacteria > Dyella)
Genes are placed on KEGG's reference pathway by orthology. The organism may not use every step.
Only part of this genome's gene assignments is listed here.
Class: Metabolism > Energy metabolism

[Reactions]
  Ubiquinone + NADH + H+ => Ubiquinol + NAD+. Ubiquinone + NADH + H+ + 4 H+ <=> Ubiquinol + NAD+ + 4 H+ (R11945, EC 7.1.1.2). Catalysed by NADH-quinone oxidoreductase subunit H: nuoH (ACQVBX_03900); NADH-quinone oxidoreductase subunit I: nuoI (ACQVBX_03905); NADH-quinone oxidoreductase subunit K: nuoK (ACQVBX_03915).

[Other genes on the map]
  atpA (ACQVBX_14000): F-type H+/Na+-transporting ATPase subunit alpha [K02111; EC 7.1.2.2, 7.2.2.1]
  atpD (ACQVBX_13990): F-type H+/Na+-transporting ATPase subunit beta [K02112; EC 7.1.2.2, 7.2.2.1]

[Modules complete in this genome]
  NADH:quinone oxidoreductase, prokaryotes (M00144)
  F-type ATPase, prokaryotes and chloroplasts (M00157)
